Protein biosynthesis > organelle machinery > plastidial ribosome biogenesis > small ribosomal subunit proteome > component uS11c
Chenopodium quinoa, MapMan bin assignment (MapMan store resource 546)

Identifier: 17.6.2.3.11
Parent bin: Protein biosynthesis > organelle machinery > plastidial ribosome biogenesis > small ribosomal subunit proteome

Genes assigned to this bin (1):
- yp_009380163.1
